A KEGG organism pathway
Organism: Desulfitobacterium elongatum NIT-TF6
Projected from a reference pathway through KEGG orthologs, so not all of it need apply to this organism.
Only part of this genome's gene assignments is listed here.

Reactions:
  Pyruvate => (S)-2-Acetolactate. (S)-2-Acetolactate + CO2 <=> 2 Pyruvate (R00226, EC 2.2.1.6). Catalysed by acetolactate synthase I/II/III large subunit: ilvB_2 (DESULF6_30230); acetolactate synthase I/III small subunit: ilvN_1 (DESULF6_14380), ilvN_2 (DESULF6_30220).
  Butanoyl-CoA => Crotonoyl-CoA. Butanoyl-CoA + FAD <=> FADH2 + Crotonoyl-CoA (R01175, EC 1.3.8.1). Catalysed by butyryl-CoA dehydrogenase: DESULF6_22870.

This pathway is Butanoate metabolism - Desulfitobacterium elongatum NIT-TF6.
KEGG pathway delo00650
Class: Metabolism > Carbohydrate metabolism
